A KEGG organism pathway
Organism: Carnobacterium antarcticum (Prokaryotes > Bacteria > Bacilli > Carnobacterium)
Genes are placed on KEGG's reference pathway by orthology. The organism may not use every step.

Reactions
  Chloroacetic acid => Glycolate. Chloroacetic acid + H2O <=> Glycolate + Hydrochloric acid (R05287, EC 3.8.1.2). Catalysed by 2-haloacid dehalogenase: NY10_2061.
  4-Chlorocatechol => 5-Chloro-2-hydroxymuconic semialdehyde. 4-Chlorocatechol + Oxygen <=> 5-Chloro-2-hydroxymuconic semialdehyde (R05406, EC 1.13.11.2). Catalysed by catechol 2,3-dioxygenase: NY10_1097.

Name of this pathway: Chlorocyclohexane and chlorobenzene degradation - Carnobacterium antarcticum
KEGG pathway carc00361
Class: Metabolism > Xenobiotics biodegradation and metabolism
